DNA damage response > base excision repair (BER) > methyladenine-DNA glycosylase (MAG)
Magnolia biondii, MapMan bin assignment (PLAZA 5.0)

Identifier: 14.5.3
Parent bin: DNA damage response > base excision repair (BER)

Genes assigned to this bin (1):
- MBI19_g17420_MAGBIO
